EMBL GEMs Bacillus filamentosus SGD 14: Transport
Organism: Bacillus filamentosus SGD 14
125 reactions and 160 genes.
The model file names no subsystems; reactions are grouped by the subsystem or pathway that their identifiers have in BiGG, VMH, KEGG or MetaCyc, so a group may be only a fragment of its pathway.

reaction | equation | compartment | EC | gene rule | PMID
2  hydroxymethyl phenol transport inout via proton symport | H+ [extracellular space] + 2 Hydroxymethyl phenol [extracellular space] <-> H+ [cytosol] + 2 Hydroxymethyl phenol [cytosol] | several | - | - | -
2 Phosphoglycolate transport inout via proton symport | H+ [extracellular space] + 2-Phosphoglycolate [extracellular space] <-> 2-Phosphoglycolate [cytosol] + H+ [cytosol] | several | - | - | -
3  AMP transport inout via proton symport | 3'-AMP [extracellular space] + H+ [extracellular space] <-> H+ [cytosol] + 3'-AMP [cytosol] | several | - | - | -
3  CMP transport in via proton symport | 3'-cmp [extracellular space] + H+ [extracellular space] <-> H+ [cytosol] + 3'-cmp [cytosol] | several | - | - | -
Guanosine 3  phsophate transport inout via proton symport | 3'-GMP [extracellular space] + H+ [extracellular space] <-> H+ [cytosol] + 3'-GMP [cytosol] | several | - | - | -
3  UMP transport in via proton symport | 3'-UMP [extracellular space] + H+ [extracellular space] <-> H+ [cytosol] + 3'-UMP [cytosol] | several | - | - | -
L arabinitol transport via passive diffusion | L Arabinitol [extracellular space] <-> L Arabinitol [cytosol] | several | - | - | -
N-Acetyl-D-glucosamine transport via PEP:Pyr PTS | Phosphoenolpyruvate [cytosol] + N-Acetyl-D-glucosamine [extracellular space] -> N-Acetyl-D-glucosamine 6-phosphate [cytosol] + Pyruvate [cytosol] | several | - | B1B01_RS14165 and ptsP and nagE | -
Adenosine transport in via proton symport | Adenosine [extracellular space] + H+ [extracellular space] -> Adenosine [cytosol] + H+ [cytosol] | several | - | B1B01_RS23680 | -
Agmatine/putrescine antiporter (periplasm) | Putrescine [cytosol] + Agmatine [periplasm] <-> Agmatine [cytosol] + Putrescine [periplasm] | several | - | B1B01_RS05725 or B1B01_RS12460 | -
L-arabinose transport via ABC system | ATP [cytosol] + H2O [cytosol] + L-Arabinose [extracellular space] -> ADP [cytosol] + L-Arabinose [cytosol] + H+ [cytosol] + Phosphate [cytosol] | several | 3.6.3.17 | B1B01_RS12230 and B1B01_RS12225 and WP_040061345.1 | -
L-arabinose transport via proton symport | L-Arabinose [extracellular space] + H+ [extracellular space] <-> L-Arabinose [cytosol] + H+ [cytosol] | several | - | B1B01_RS14990 or B1B01_RS24090 | -
Arbutin transport via PEPPyr PTS | Phosphoenolpyruvate [cytosol] + Arbutin [extracellular space] -> Arbutin 6-phosphate [cytosol] + Pyruvate [cytosol] | several | - | B1B01_RS14165 and ptsP and B1B01_RS05575 | -
Beta Alanine transport in via proton symport | Beta-Alanine [extracellular space] + H+ [extracellular space] -> Beta-Alanine [cytosol] + H+ [cytosol] | several | - | WP_019395339.1 | -
Butanesulfonate transport via ABC system | ATP [cytosol] + H2O [cytosol] + Butanesulfonate [extracellular space] -> ADP [cytosol] + H+ [cytosol] + Phosphate [cytosol] + Butanesulfonate [cytosol] | several | - | B1B01_RS00345 and B1B01_RS00350 and B1B01_RS00355 | -
Cadmium transport out via ABC system | ATP [cytosol] + Cadmium [cytosol] + H2O [cytosol] -> ADP [cytosol] + H+ [cytosol] + Phosphate [cytosol] + Cadmium [extracellular space] | several | 3.6.3.46 | B1B01_RS19535 or B1B01_RS05640 | -
Cadminum transport out via antiport | Cadmium [cytosol] + H+ [extracellular space] + Potassium [extracellular space] -> H+ [cytosol] + Potassium [cytosol] + Cadmium [extracellular space] | several | - | B1B01_RS16490 | -
Choline transport via ABC system | ATP [cytosol] + H2O [cytosol] + Choline [extracellular space] -> ADP [cytosol] + Choline [cytosol] + H+ [cytosol] + Phosphate [cytosol] | several | - | (B1B01_RS12650 and B1B01_RS12645) or (B1B01_RS16855 and B1B01_RS16850 and B1B01_RS16845 and WP_040057258.1) | -
Citrate transport in via Mg complex | Citrate [extracellular space] + H+ [extracellular space] + Magnesium [extracellular space] -> Citrate [cytosol] + H+ [cytosol] + Magnesium [cytosol] | several | - | B1B01_RS05550 | -
Citrate transport in via Mn complex | Citrate [extracellular space] + H+ [extracellular space] + Mn2+ [extracellular space] -> Citrate [cytosol] + H+ [cytosol] + Mn2+ [cytosol] | several | - | B1B01_RS05550 | -
Citrate transport in via Ni complex | Citrate [extracellular space] + H+ [extracellular space] + Nickel [extracellular space] -> Citrate [cytosol] + H+ [cytosol] + Nickel [cytosol] | several | - | B1B01_RS05550 | -
L-carnitine transport via ABC system | ATP [cytosol] + H2O [cytosol] + L-Carnitine [extracellular space] -> ADP [cytosol] + L-Carnitine [cytosol] + H+ [cytosol] + Phosphate [cytosol] | several | - | (B1B01_RS12650 and B1B01_RS12645) or (B1B01_RS16855 and B1B01_RS16850 and B1B01_RS16845 and WP_040057258.1) | -
Chromate transport out via proton antiport | H+ [extracellular space] + Chromate [cytosol] -> H+ [cytosol] + Chromate [extracellular space] | several | - | B1B01_RS04745 or WP_085117851.1 | -
Cytosine transport in via proton symport | Cytosine [extracellular space] + H+ [extracellular space] -> Cytosine [cytosol] + H+ [cytosol] | several | - | B1B01_RS23680 | -
Copper export via ATPase | ATP [cytosol] + Cu2+ [cytosol] + H2O [cytosol] -> ADP [cytosol] + H+ [cytosol] + Phosphate [cytosol] + Cu2+ [extracellular space] | several | 3.6.3.4 | WP_046217914.1 or B1B01_RS08725 | -
Cytidine transport in via proton symport | Cytidine [extracellular space] + H+ [extracellular space] -> Cytidine [cytosol] + H+ [cytosol] | several | - | B1B01_RS04160 or B1B01_RS12605 | -
D-alanine transport via proton symport | D-Alanine [extracellular space] + H+ [extracellular space] <-> D-Alanine [cytosol] + H+ [cytosol] | several | - | B1B01_RS21410 or B1B01_RS17780 or B1B01_RS08545 or B1B01_RS04245 or B1B01_RS19800 | -
Dodecanoate transport via proton symport | Dodecanoate (n-C12:0) [periplasm] + H+ [periplasm] -> Dodecanoate (n-C12:0) [cytosol] + H+ [cytosol] | several | - | - | -
Dipeptide transport via ABC system  cgly | ATP [cytosol] + H2O [cytosol] + Cys-Gly [extracellular space] -> ADP [cytosol] + Cys-Gly [cytosol] + H+ [cytosol] + Phosphate [cytosol] | several | - | B1B01_RS17030 and B1B01_RS17025 and B1B01_RS17035 and B1B01_RS17020 | -
D-serine transport via proton symport | H+ [extracellular space] + D-Serine [extracellular space] <-> H+ [cytosol] + D-Serine [cytosol] | several | - | B1B01_RS21410 or B1B01_RS08545 or B1B01_RS04245 | -
Ethanolamine transport inout via proton symport | Ethanolamine [extracellular space] + H+ [extracellular space] -> Ethanolamine [cytosol] + H+ [cytosol] | several | - | eutH | -
Ethanesulfonate transport via ABC system | ATP [cytosol] + H2O [cytosol] + Ethanesulfonate [extracellular space] -> ADP [cytosol] + H+ [cytosol] + Phosphate [cytosol] + Ethanesulfonate [cytosol] | several | - | B1B01_RS00345 and B1B01_RS00350 and B1B01_RS00355 | -
Iron (II) transport via ABC system | ATP [cytosol] + H2O [cytosol] + Fe2+ [extracellular space] -> ADP [cytosol] + Fe2+ [cytosol] + H+ [cytosol] + Phosphate [cytosol] | several | - | obgE or ychF or (B1B01_RS05010 and B1B01_RS05015 and B1B01_RS05020) | -
Iron  III  dicitrate transport via ABC system | ATP [cytosol] + H2O [cytosol] + 2 Citrate [extracellular space] + Fe3+ [extracellular space] -> ADP [cytosol] + 2 Citrate [cytosol] + Fe3+ [cytosol] + H+ [cytosol] + Phosphate [cytosol] | several | - | B1B01_RS18210 and B1B01_RS18200 and B1B01_RS18205 | -
D-fructose transport via PEP:Pyr PTS | Phosphoenolpyruvate [cytosol] + D-Fructose [extracellular space] -> D-Fructose 1-phosphate [cytosol] + Pyruvate [cytosol] | several | - | B1B01_RS05805 or (B1B01_RS14165 and ptsP and B1B01_RS05805) | -
Fumarate reversible transport via symport | Fumarate [extracellular space] + H+ [extracellular space] <-> Fumarate [cytosol] + H+ [cytosol] | several | - | dctP or B1B01_RS05440 | -
D-galactonate transport via proton symport, reversible | D-Galactonate [extracellular space] + H+ [extracellular space] <-> D-Galactonate [cytosol] + H+ [cytosol] | several | - | B1B01_RS18655 or B1B01_RS09480 | -
Galactarate transport in via proton symport | H+ [extracellular space] + D Galactarate [extracellular space] -> H+ [cytosol] + D Galactarate [cytosol] | several | - | B1B01_RS08115 | -
D galactose transport in via proton symport | D-Galactose [extracellular space] + H+ [extracellular space] -> D-Galactose [cytosol] + H+ [cytosol] | several | - | B1B01_RS14990 | -
Galactitol transport via PEP:Pyr PTS | Phosphoenolpyruvate [cytosol] + Galactitol [extracellular space] -> Galactitol 1-phosphate [cytosol] + Pyruvate [cytosol] | several | - | - | -
D-galacturonate transport via proton symport, reversible | D-Galacturonate [extracellular space] + H+ [extracellular space] <-> D-Galacturonate [cytosol] + H+ [cytosol] | several | - | B1B01_RS18655 or B1B01_RS19785 | -
D-glucosamine transport via PEP:Pyr PTS | Phosphoenolpyruvate [cytosol] + D-Glucosamine [extracellular space] -> D-Glucosamine 6-phosphate [cytosol] + Pyruvate [cytosol] | several | - | B1B01_RS14165 and ptsP and B1B01_RS10580 | -
Gamma butyrobetaine transport in via ABC system | ATP [cytosol] + H2O [cytosol] + Gamma-butyrobetaine [extracellular space] -> ADP [cytosol] + Gamma-butyrobetaine [cytosol] + H+ [cytosol] + Phosphate [cytosol] | several | - | B1B01_RS16855 and B1B01_RS16850 and B1B01_RS16845 and WP_040057258.1 | -
D-glucose transport via ABC system | ATP [cytosol] + H2O [cytosol] + D-Glucose [extracellular space] -> ADP [cytosol] + D-Glucose [cytosol] + H+ [cytosol] + Phosphate [cytosol] | several | 3.6.3.17 | B1B01_RS12710 and B1B01_RS12705 and B1B01_RS06370 | -
D gluconate transport via proton symport | H+ [extracellular space] + D Gluconate [extracellular space] -> H+ [cytosol] + D Gluconate [cytosol] | several | - | B1B01_RS09980 or B1B01_RS20240 | -
D-gluconate transport via proton symport, reversible | D-Gluconate [extracellular space] + H+ [extracellular space] <-> D-Gluconate [cytosol] + H+ [cytosol] | several | - | B1B01_RS22705 or B1B01_RS09980 or B1B01_RS21690 | -
D-glucose transport via PEP:Pyr PTS | Phosphoenolpyruvate [cytosol] + D-Glucose [extracellular space] -> D-Glucose 6-phosphate [cytosol] + Pyruvate [cytosol] | several | - | (B1B01_RS15495 and B1B01_RS12630) or (B1B01_RS14165 and ptsP and ptsG) | -
D-glucuronate transport via proton symport, reversible | D-Glucuronate [extracellular space] + H+ [extracellular space] <-> D-Glucuronate [cytosol] + H+ [cytosol] | several | - | B1B01_RS18655 or B1B01_RS19785 or kdgT | -
L-glutamine transport via ABC system | ATP [cytosol] + H2O [cytosol] + L-Glutamine [extracellular space] -> ADP [cytosol] + L-Glutamine [cytosol] + H+ [cytosol] + Phosphate [cytosol] | several | 3.6.3.21 | (B1B01_RS21395 and B1B01_RS00405 and B1B01_RS07835) or (B1B01_RS17395 and B1B01_RS17390 and B1B01_RS17380 and B1B01_RS17385) | -
L-glutamate transport via ABC system | ATP [cytosol] + H2O [cytosol] + L-Glutamate [extracellular space] -> ADP [cytosol] + L-Glutamate [cytosol] + H+ [cytosol] + Phosphate [cytosol] | several | 3.6.3.21 | B1B01_RS21395 and B1B01_RS21390 | -
L glutamate transport via proton symport  reversible | L-Glutamate [extracellular space] + H+ [extracellular space] <-> L-Glutamate [cytosol] + H+ [cytosol] | several | - | B1B01_RS19760 or B1B01_RS05810 or B1B01_RS08375 or B1B01_RS06665 | -
Na+/glutamate symport | L-Glutamate [extracellular space] + Sodium [extracellular space] -> L-Glutamate [cytosol] + Sodium [cytosol] | several | - | B1B01_RS19760 or B1B01_RS08375 or WP_040060238.1 | -
Glycine betaine transport via ABC system | ATP [cytosol] + H2O [cytosol] + Glycine betaine [extracellular space] -> ADP [cytosol] + Glycine betaine [cytosol] + H+ [cytosol] + Phosphate [cytosol] | several | - | (B1B01_RS12650 and B1B01_RS12645) or (B1B01_RS16855 and B1B01_RS16850 and B1B01_RS16845 and WP_040057258.1) | -
Glycine betaine transport via proton symport, reversible | Glycine betaine [extracellular space] + H+ [extracellular space] <-> Glycine betaine [cytosol] + H+ [cytosol] | several | - | B1B01_RS21415 | -
Sn-Glycerol 3-phosphate transport via ABC system | ATP [cytosol] + H2O [cytosol] + Glycerol 3-phosphate [extracellular space] -> ADP [cytosol] + Glycerol 3-phosphate [cytosol] + H+ [cytosol] + Phosphate [cytosol] | several | 3.6.3.20 | B1B01_RS06380 and B1B01_RS06375 and B1B01_RS06385 | -
Hexadecanoate transport via proton symport | H+ [periplasm] + Hexadecanoate (n-C16:0) [periplasm] -> H+ [cytosol] + Hexadecanoate (n-C16:0) [cytosol] | several | - | B1B01_RS19550 | -
Hexanesulfonate transport via ABC system | ATP [cytosol] + H2O [cytosol] + Hexanesulfonate [extracellular space] -> ADP [cytosol] + H+ [cytosol] + Phosphate [cytosol] + Hexanesulfonate [cytosol] | several | - | B1B01_RS00345 and B1B01_RS00350 and B1B01_RS00355 | -
L histidine reversible transport via proton symport | H+ [extracellular space] + L-Histidine [extracellular space] <-> H+ [cytosol] + L-Histidine [cytosol] | several | - | mmuP | -
Ydroxyphenylacetate transport in via proton symporter | H+ [extracellular space] + 4-Hydroxyphenylacetate [extracellular space] <-> H+ [cytosol] + 4-Hydroxyphenylacetate [cytosol] | several | - | B1B01_RS24910 | -
Hydroquinone transport inout via proton symport | H+ [extracellular space] + Hydroquinone [extracellular space] <-> H+ [cytosol] + Hydroquinone [cytosol] | several | - | - | -
Isocitrate transport in via Mg complex | H+ [extracellular space] + Magnesium [extracellular space] + Isocitrate [extracellular space] -> H+ [cytosol] + Isocitrate [cytosol] + Magnesium [cytosol] | several | - | B1B01_RS05550 | -
L isoleucine reversible transport via proton symport | H+ [extracellular space] + L-Isoleucine [extracellular space] <-> H+ [cytosol] + L-Isoleucine [cytosol] | several | - | brnQ or brnQ | -
Inosine transport in via proton symport | H+ [extracellular space] + Inosine [extracellular space] -> H+ [cytosol] + Inosine [cytosol] | several | - | B1B01_RS23680 | -
Inositol transport in via proton symport | H+ [extracellular space] + Myo-Inositol [extracellular space] <-> H+ [cytosol] + Myo-Inositol [cytosol] | several | - | B1B01_RS07405 or B1B01_RS19960 | -
Isethionate transport via ABC system | ATP [cytosol] + H2O [cytosol] + Isethionate [extracellular space] -> ADP [cytosol] + H+ [cytosol] + Phosphate [cytosol] + Isethionate [cytosol] | several | - | B1B01_RS00345 and B1B01_RS00350 and B1B01_RS00355 | -
Potassium transport via uniport (facilitated diffusion) | Potassium [extracellular space] -> Potassium [cytosol] | several | - | B1B01_RS17785 | -
Cysteate transport via ABC system | ATP [cytosol] + H2O [cytosol] + L-Cysteate [extracellular space] -> ADP [cytosol] + H+ [cytosol] + Phosphate [cytosol] + L-Cysteate [cytosol] | several | - | B1B01_RS00345 and B1B01_RS00350 and B1B01_RS00355 | -
L leucine reversible transport via proton symport | H+ [extracellular space] + L-Leucine [extracellular space] <-> H+ [cytosol] + L-Leucine [cytosol] | several | - | brnQ or brnQ | -
L lysine transport out via proton antiport reversible | L-Lysine [cytosol] + H+ [extracellular space] -> H+ [cytosol] + L-Lysine [extracellular space] | several | - | B1B01_RS07650 or B1B01_RS04260 | -
Malate HNa lactate antiporter | L-Lactate [cytosol] + Sodium [cytosol] + 2 H+ [extracellular space] + L-Malate [extracellular space] -> 2 H+ [cytosol] + L-Malate [cytosol] + L-Lactate [extracellular space] + Sodium [extracellular space] | several | - | B1B01_RS08495 | -
L malate reversible transport via proton symport | H+ [extracellular space] + L-Malate [extracellular space] <-> H+ [cytosol] + L-Malate [cytosol] | several | - | dctP or B1B01_RS05440 | -
Namalate symporter | L-Malate [extracellular space] + Sodium [extracellular space] -> L-Malate [cytosol] + Sodium [cytosol] | several | - | B1B01_RS19670 | -
Maltose transport via ABC system | ATP [cytosol] + H2O [cytosol] + Maltose [extracellular space] -> ADP [cytosol] + H+ [cytosol] + Maltose [cytosol] + Phosphate [cytosol] | several | 3.6.3.19 | (B1B01_RS04455 and B1B01_RS12230 and WP_040061345.1) or (B1B01_RS12710 and B1B01_RS12705 and B1B01_RS06370) | -
MALTHPabc | ATP [cytosol] + H2O [cytosol] + Maltoheptaose [extracellular space] -> ADP [cytosol] + H+ [cytosol] + Maltoheptaose [cytosol] + Phosphate [cytosol] | several | - | B1B01_RS12710 and B1B01_RS12705 and B1B01_RS06370 | -
D-mannose transport via PEP:Pyr PTS | Phosphoenolpyruvate [cytosol] + D-Mannose [extracellular space] -> D-Mannose 6-phosphate [cytosol] + Pyruvate [cytosol] | several | - | B1B01_RS14165 and ptsP and B1B01_RS20870 | -
L-methionine transport via ABC system | ATP [cytosol] + H2O [cytosol] + L-Methionine [extracellular space] -> ADP [cytosol] + H+ [cytosol] + L-Methionine [cytosol] + Phosphate [cytosol] | several | - | (B1B01_RS18120 and B1B01_RS18115 and B1B01_RS18110) or (B1B01_RS00405 and B1B01_RS00400 and B1B01_RS00395 and B1B01_RS00390) | -
L methionine S oxide transport via ABC system | ATP [cytosol] + H2O [cytosol] + L Methionine S oxide [extracellular space] -> ADP [cytosol] + H+ [cytosol] + Phosphate [cytosol] + L Methionine S oxide [cytosol] | several | - | (B1B01_RS18120 and B1B01_RS18115 and B1B01_RS18110) or (B1B01_RS00405 and B1B01_RS00400 and B1B01_RS00395 and B1B01_RS00390) | -
Magnesium transport in/out via permease (no H+) | Magnesium [extracellular space] -> Magnesium [cytosol] | several | - | corA or mgtE or WP_085119211.1 | -
Manganese transport via ABC system | ATP [cytosol] + H2O [cytosol] + Mn2+ [extracellular space] -> ADP [cytosol] + H+ [cytosol] + Mn2+ [cytosol] + Phosphate [cytosol] | several | 3.6.3.35 | B1B01_RS17655 or (B1B01_RS02015 and B1B01_RS02010) or (B1B01_RS00115 and B1B01_RS00105 and B1B01_RS00110 and B1B01_RS00120) | -
Manganese transport in via proton symport | H+ [extracellular space] + Mn2+ [extracellular space] -> H+ [cytosol] + Mn2+ [cytosol] | several | - | B1B01_RS16455 or B1B01_RS08905 | -
Molybdate transport via ABC system | ATP [cytosol] + H2O [cytosol] + Molybdate [extracellular space] -> ADP [cytosol] + H+ [cytosol] + Molybdate [cytosol] + Phosphate [cytosol] | several | 3.6.3.29 | B1B01_RS10410 and modA and modB | -
Methanesulfonate transport via ABC system | ATP [cytosol] + H2O [cytosol] + Methanesulfonate [extracellular space] -> ADP [cytosol] + H+ [cytosol] + Methanesulfonate [cytosol] + Phosphate [cytosol] | several | - | B1B01_RS00345 and B1B01_RS00350 and B1B01_RS00355 | -
Sodium proton antiporter (H:NA is 2) | Sodium [cytosol] + 2 H+ [extracellular space] -> 2 H+ [cytosol] + Sodium [extracellular space] | several | - | B1B01_RS17925 | -
Ammonia ireversible transport (periplasm) | H+ [periplasm] + Ammonium [periplasm] -> H+ [cytosol] + Ammonium [cytosol] | several | - | B1B01_RS14735 | -
Nickel transport via ABC system | ATP [cytosol] + H2O [cytosol] + Nickel [extracellular space] -> ADP [cytosol] + H+ [cytosol] + Nickel [cytosol] + Phosphate [cytosol] | several | 3.6.3.24 | B1B01_RS08950 | -
Nitrate transport in via proton symport | H+ [extracellular space] + Nitrate [extracellular space] -> H+ [cytosol] + Nitrate [cytosol] | several | - | B1B01_RS16220 | -
Octadecanoate transport via proton symport | H+ [periplasm] + Octadecanoate (n-C18:0) [periplasm] -> H+ [cytosol] + Octadecanoate (n-C18:0) [cytosol] | several | - | - | -
Octadecenoate transport via proton symport | H+ [periplasm] + Octadecenoate (n-C18:1) [periplasm] -> H+ [cytosol] + Octadecenoate (n-C18:1) [cytosol] | several | - | - | -
Ornithine transport in via proton symport | H+ [extracellular space] + L Ornithine [extracellular space] -> H+ [cytosol] + L Ornithine [cytosol] | several | - | B1B01_RS15750 | -
L phenylalanine reversible transport via proton symport | H+ [extracellular space] + L-Phenylalanine [extracellular space] <-> H+ [cytosol] + L-Phenylalanine [cytosol] | several | - | B1B01_RS12460 | -
Phosphate transport via ABC system | ATP [cytosol] + H2O [cytosol] + Phosphate [extracellular space] -> ADP [cytosol] + H+ [cytosol] + 2 Phosphate [cytosol] | several | 3.6.3.27 | B1B01_RS11295 or (B1B01_RS02105 and pstA and pstB and pstC and pstB) | -
Phosphate transport in/out via three Na+ symporter | 3 Sodium [extracellular space] + Phosphate [extracellular space] -> 3 Sodium [cytosol] + Phosphate [cytosol] | several | - | B1B01_RS02050 | -
L-proline transport via ABC system | ATP [cytosol] + H2O [cytosol] + L-Proline [extracellular space] -> ADP [cytosol] + H+ [cytosol] + Phosphate [cytosol] + L-Proline [cytosol] | several | - | B1B01_RS12650 and B1B01_RS12645 | -
Riboflavin transport in via proton symport | H+ [extracellular space] + Riboflavin [extracellular space] -> H+ [cytosol] + Riboflavin [cytosol] | several | - | B1B01_RS02955 | -
Salicin transport via PEP:Pyr PTS | Phosphoenolpyruvate [cytosol] + Salicin [extracellular space] -> Pyruvate [cytosol] + Salicin 6-phosphate [cytosol] | several | - | B1B01_RS14165 and ptsP and B1B01_RS05575 | -
L serine reversible transport via proton symport | H+ [extracellular space] + L-Serine [extracellular space] <-> H+ [cytosol] + L-Serine [cytosol] | several | - | B1B01_RS08545 or B1B01_RS04245 | -
Sulfate transport in via proton symport | H+ [extracellular space] + Sulfate [extracellular space] -> H+ [cytosol] + Sulfate [cytosol] | several | - | B1B01_RS17765 or B1B01_RS15690 or WP_081496091.1 or B1B01_RS05480 | -
Sulfur diffusion | Sulfur [extracellular space] <-> Sulfur [cytosol] | several | - | none (spontaneous) | -
Sucrose transport via PEP:Pyr PTS | Phosphoenolpyruvate [cytosol] + Sucrose [extracellular space] -> Pyruvate [cytosol] + Sucrose 6-phosphate [cytosol] | several | - | (B1B01_RS14165 and ptsP and B1B01_RS15675) or (B1B01_RS14165 and ptsP and B1B01_RS12425) | -
Sulfoacetate transport via ABC system | ATP [cytosol] + H2O [cytosol] + Sulfoacetate [extracellular space] -> ADP [cytosol] + H+ [cytosol] + Phosphate [cytosol] + Sulfoacetate [cytosol] | several | - | B1B01_RS00345 and B1B01_RS00350 and B1B01_RS00355 | -
Tartrate/succinate antiporter | Succinate [cytosol] + L-tartrate [extracellular space] <-> L-tartrate [cytosol] + Succinate [extracellular space] | several | - | - | -
Taurine transport via ABC system | ATP [cytosol] + H2O [cytosol] + Taurine [extracellular space] -> ADP [cytosol] + H+ [cytosol] + Phosphate [cytosol] + Taurine [cytosol] | several | 3.6.3.36 | B1B01_RS00345 and B1B01_RS00350 and B1B01_RS00355 | -
Thymidine transport in via proton symport | H+ [extracellular space] + Thymidine [extracellular space] -> H+ [cytosol] + Thymidine [cytosol] | several | - | B1B01_RS04160 or B1B01_RS12605 | -
Trehalose  transport via ABC system | ATP [cytosol] + H2O [cytosol] + Trehalose [extracellular space] -> ADP [cytosol] + H+ [cytosol] + Phosphate [cytosol] + Trehalose [cytosol] | several | - | B1B01_RS12710 and B1B01_RS12705 and B1B01_RS06370 | -
Trehalose transport via PEP:Pyr PTS | Phosphoenolpyruvate [cytosol] + Trehalose [extracellular space] -> Pyruvate [cytosol] + Alpha,alpha'-Trehalose 6-phosphate [cytosol] | several | 2.7.1.69 | B1B01_RS14165 and ptsP and treP | -
L tryptophan reversible transport via proton symport | H+ [extracellular space] + L-Tryptophan [extracellular space] <-> H+ [cytosol] + L-Tryptophan [cytosol] | several | - | B1B01_RS16660 | -
Tetradecanoate transport via proton symport | H+ [periplasm] + Tetradecanoate (n-C14:0) [periplasm] -> H+ [cytosol] + Tetradecanoate (n-C14:0) [cytosol] | several | - | - | -
L tyrosine reversible transport via proton symport | H+ [extracellular space] + L-Tyrosine [extracellular space] <-> H+ [cytosol] + L-Tyrosine [cytosol] | several | - | B1B01_RS12460 | -
Uracil transport in via proton symport | H+ [extracellular space] + Uracil [extracellular space] -> H+ [cytosol] + Uracil [cytosol] | several | - | B1B01_RS20190 or uraA or B1B01_RS02650 | -
Urate permease | H+ [extracellular space] + Urate [extracellular space] <-> H+ [cytosol] + Urate [cytosol] | several | - | B1B01_RS15055 or B1B01_RS23605 | -
L valine reversible transport via proton symport | H+ [extracellular space] + L-Valine [extracellular space] <-> H+ [cytosol] + L-Valine [cytosol] | several | - | brnQ or brnQ | -
Xanthine transport in via proton symport | H+ [extracellular space] + Xanthine [extracellular space] -> H+ [cytosol] + Xanthine [cytosol] | several | - | B1B01_RS15055 or WP_046217551.1 | -
D-xylose transport via ABC system | ATP [cytosol] + H2O [cytosol] + D-Xylose [extracellular space] -> ADP [cytosol] + H+ [cytosol] + Phosphate [cytosol] + D-Xylose [cytosol] | several | - | B1B01_RS12710 and B1B01_RS12705 and B1B01_RS06370 | -
D-xylose transport in via proton symport | H+ [extracellular space] + D-Xylose [extracellular space] -> H+ [cytosol] + D-Xylose [cytosol] | several | - | B1B01_RS14990 or WP_046216789.1 or xylE | -
Calcium efflux  via ABC system | ATP [cytosol] + Calcium [cytosol] + H2O [cytosol] -> ADP [cytosol] + H+ [cytosol] + Phosphate [cytosol] + Calcium [extracellular space] | several | 3.6.3, 3.6.3.8 | B1B01_RS03510 | -
Calcium transport inout via proton antiporter | Calcium [cytosol] + H+ [extracellular space] <-> H+ [cytosol] + Calcium [extracellular space] | several | - | cax | -
Citrate transport in via Ca complex | Calcium [extracellular space] + Citrate [extracellular space] + H+ [extracellular space] -> Calcium [cytosol] + Citrate [cytosol] + H+ [cytosol] | several | - | B1B01_RS11415 or B1B01_RS05550 | -
Citrate transport in via Co complex | Citrate [extracellular space] + Co2+ [extracellular space] + H+ [extracellular space] -> Citrate [cytosol] + Co2+ [cytosol] + H+ [cytosol] | several | - | B1B01_RS05550 | -
Cobalt (Co+2) transport via diffusion (extracellular to cytoplasm) | Co2+ [cytosol] <-> Co2+ [extracellular space] | several | - | - | -
Cobalt transport via ABC system | ATP [cytosol] + H2O [cytosol] + Co2+ [extracellular space] -> ADP [cytosol] + Co2+ [cytosol] + H+ [cytosol] + Phosphate [cytosol] | several | - | (B1B01_RS17560 and B1B01_RS17565) or (B1B01_RS22360 and B1B01_RS22370 and B1B01_RS22365) | -
Citrate transport in via Zn complex | Citrate [extracellular space] + H+ [extracellular space] + Zinc [extracellular space] -> Citrate [cytosol] + H+ [cytosol] + Zinc [cytosol] | several | - | B1B01_RS05550 | -
Zinc transport out via antiport | Zinc [cytosol] + H+ [extracellular space] + Potassium [extracellular space] -> H+ [cytosol] + Potassium [cytosol] + Zinc [extracellular space] | several | - | B1B01_RS16490 | -
Zinc transport via ABC system | ATP [cytosol] + H2O [cytosol] + Zinc [extracellular space] -> ADP [cytosol] + H+ [cytosol] + Phosphate [cytosol] + Zinc [cytosol] | several | 3.6.3.5 | B1B01_RS17655 or (B1B01_RS02015 and B1B01_RS02010) | -
D-ribose transport via ABC system | ATP [cytosol] + H2O [cytosol] + D-Ribose [extracellular space] -> ADP [cytosol] + H+ [cytosol] + Phosphate [cytosol] + D-Ribose [cytosol] | several | 3.6.3.17 | (B1B01_RS12710 and B1B01_RS12705 and B1B01_RS06370) or (rbsC and rbsD and WP_040058555.1 and B1B01_RS24935) | -
D ribose transport out via ABC system | ATP [cytosol] + H2O [cytosol] + D-Ribose [cytosol] -> ADP [cytosol] + H+ [cytosol] + Phosphate [cytosol] + D-Ribose [extracellular space] | several | - | rbsC and rbsD and WP_040058555.1 and B1B01_RS24935 | -